Quorum sensing - Wansuia hejianensis
KEGG pathway whj02024
Organism: Wansuia hejianensis (Prokaryotes > Bacteria > Clostridia > Wansuia)
Genes are placed on KEGG's reference pathway by orthology. The organism may not use every step.
Class: Cellular Processes > Cellular community - prokaryotes

Quorum sensing (QS) is a regulatory system that allows bacteria to share information about cell density and adjust gene expression accordingly. All QS bacteria produce and release chemical signal molecules called autoinducers (AIs) that increase in concentration as a function of cell density. The most commonly studied AIs belong to one of the following three categories: acylated homoserine lactones, also referred to as AI-1, used by Gram-negative bacteria; peptide signals, used by Gram-positive bacteria; and AI-2, used by both Gram-negative and Gram-positive bacteria. QS can be divided into at least 4 steps: production of AIs by the bacterial cell; release of AIs, either actively or passively, into the surrounding environment; recognition of AIs by specific receptors; and leading to changes in gene regulation once they exceed a threshold concentration. The processes controlled by QS include virulence, competence, conjugation, antibiotic production, motility, sporulation, and biofilm formation.

Interactions and regulation (reference wiring, genes placed by orthology)
  Key: -> activation, -| inhibition, => induced expression, =| repressed expression, --- binding, -+- dissociation, ..> indirect effect, -/- lost interaction, ... state change.
  H9Q79_07080 [luxS] is linked to R-THMF (relation type not given)

Genes
  H9Q79_07080: S-ribosylhomocysteine lyase [K07173; EC 4.4.1.21]
  trpE (H9Q79_00530): anthranilate synthase component I [K01657; EC 4.1.3.27]
  H9Q79_00535: aminodeoxychorismate/anthranilate synthase component II [K01658; EC 4.1.3.27]
  H9Q79_00900: 3-deoxy-7-phosphoheptulonate synthase [K01626; EC 2.5.1.54]
  H9Q79_02440: response regulator transcription factor [K07667]
  H9Q79_02455: response regulator transcription factor [K07667]
  H9Q79_05855: response regulator transcription factor [K07667]
  H9Q79_02095: ABC transporter substrate-binding protein [K01999]
  H9Q79_03395: ABC transporter substrate-binding protein [K01999]
  H9Q79_07010: ABC transporter substrate-binding protein [K01999]
  H9Q79_08830: ABC transporter substrate-binding protein [K01999]
  H9Q79_17605: ABC transporter substrate-binding protein [K01999]
  H9Q79_02100: branched-chain amino acid ABC transporter permease [K01997]
  H9Q79_03405: branched-chain amino acid ABC transporter permease [K01997]
  H9Q79_07005: branched-chain amino acid ABC transporter permease [K01997]
  H9Q79_08840: branched-chain amino acid ABC transporter permease [K01997]
  H9Q79_17610: branched-chain amino acid ABC transporter permease [K01997]
  H9Q79_02105: branched-chain amino acid ABC transporter permease [K01998]
  H9Q79_03410: branched-chain amino acid ABC transporter permease [K01998]
  H9Q79_07000: branched-chain amino acid ABC transporter permease [K01998]
  H9Q79_08835: branched-chain amino acid ABC transporter permease [K01998]
  H9Q79_17615: branched-chain amino acid ABC transporter permease [K01998]
  H9Q79_02110: ABC transporter ATP-binding protein [K01995]
  H9Q79_03385: ABC transporter ATP-binding protein [K01995]
  H9Q79_06995: ABC transporter ATP-binding protein [K01995]
  H9Q79_08825: ABC transporter ATP-binding protein [K01995]
  H9Q79_17620: ABC transporter ATP-binding protein [K01995]
  H9Q79_02115: ABC transporter ATP-binding protein [K01996]
  H9Q79_03390: ABC transporter ATP-binding protein [K01996]
  H9Q79_06990: ABC transporter ATP-binding protein [K01996]
  H9Q79_08820: ABC transporter ATP-binding protein [K01996]
  H9Q79_17625: ABC transporter ATP-binding protein [K01996]
  H9Q79_09860: AMP-binding protein [K01897; EC 6.2.1.3]
  ribD (H9Q79_09990): bifunctional diaminohydroxyphosphoribosylaminopyrimidine deaminase/5-amino-6-(5-phosphoribosylamino)uracil reductase RibD [K11752; EC 3.5.4.26, 1.1.1.193]
  H9Q79_08565: DMT family transporter [K09936]
  H9Q79_15995: ABC transporter ATP-binding protein [K10823]
  H9Q79_01240: peptide-binding protein [K02035]
  H9Q79_04615: ABC transporter substrate-binding protein [K02035]
  H9Q79_05650: ABC transporter substrate-binding protein [K02035]
  H9Q79_10645: ABC transporter substrate-binding protein [K02035]
  H9Q79_15975: ABC transporter substrate-binding protein [K02035]
  H9Q79_16590: ABC transporter substrate-binding protein [K02035]
  H9Q79_01230: ABC transporter permease [K02033]
  H9Q79_04620: ABC transporter permease [K02033]
  H9Q79_05645: ABC transporter permease [K02033]
  H9Q79_10665: ABC transporter permease [K02033]
  H9Q79_15980: ABC transporter permease [K02033]
  H9Q79_16595: ABC transporter permease [K02033]
  H9Q79_01235: ABC transporter permease [K02034]
  H9Q79_05640: ABC transporter permease [K02034]
  H9Q79_10660: ABC transporter permease [K02034]
  H9Q79_15985: ABC transporter permease [K02034]
  H9Q79_16600: ABC transporter permease [K02034]
  H9Q79_01245: ABC transporter ATP-binding protein [K02031]
  H9Q79_04630: ABC transporter ATP-binding protein [K02031]
  H9Q79_05635: ABC transporter ATP-binding protein [K02031]
  H9Q79_10655: ABC transporter ATP-binding protein [K02031]
  H9Q79_15990: ABC transporter ATP-binding protein [K02031]
  H9Q79_16605: ABC transporter ATP-binding protein [K02031]
  H9Q79_04635: ABC transporter ATP-binding protein [K02032]
  H9Q79_05630: ATP-binding cassette domain-containing protein [K02032]
  H9Q79_10650: ATP-binding cassette domain-containing protein [K02032]
  H9Q79_16610: ABC transporter ATP-binding protein [K02032]
  H9Q79_13915: YidC/Oxa1 family membrane protein insertase [K03217]
  secD (H9Q79_06110): protein translocase subunit SecD [K12257]
  secE (H9Q79_15945): preprotein translocase subunit SecE [K03073]
  secG (H9Q79_02225): preprotein translocase subunit SecG [K03075]
  secY (H9Q79_08985): preprotein translocase subunit SecY [K03076]
  yajC (H9Q79_02010): preprotein translocase subunit YajC [K03210]
  secA (H9Q79_15045): preprotein translocase subunit SecA [K03070; EC 7.4.2.8]
  ftsY (H9Q79_02510): signal recognition particle-docking protein FtsY [K03110]
  ffh (H9Q79_03035): signal recognition particle protein [K03106; EC 3.6.5.4]
  spo0A (H9Q79_00170): sporulation transcription factor Spo0A [K07699]
